EMBL GEMs Mycobacterium arosiense ATCC BAA 1401 DSM 45069: Folate Metabolism
Organism: Mycobacterium arosiense ATCC BAA 1401 DSM 45069
12 reactions and 12 genes.
The model file names no subsystems; reactions are grouped by the subsystem or pathway that their identifiers have in BiGG, VMH, KEGG or MetaCyc, so a group may be only a fragment of its pathway.

1. Folate reductase, EC 1.5.1.3
   NADPH + Folate -> 7,8-Dihydrofolate + NADP+  (cytosol)
   Genes: WP_083063796.1

2. Glycolaldehyde dehydrogenase, EC 1.2.1.21
   Glycolaldehyde + H2O + NAD+ -> Glycolate + 2 H+ + NADH  (cytosol)
   Genes: WP_083063556.1 or WP_083067282.1

3. Glycine Cleavage System, EC 2.1.2.10
   Glycine + NAD+ + 5,6,7,8-Tetrahydrofolate -> CO2 + 5,10-Methylenetetrahydrofolate + NADH + Ammonium  (cytosol)
   Genes: WP_083065046.1

4. Methylenetetrahydrofolate dehydrogenase (NADP), EC 1.5.1.5
   5,10-Methylenetetrahydrofolate + NADP+ <-> 5,10-Methenyltetrahydrofolate + NADPH  (cytosol)
   Genes: WP_083066309.1

5. Methenyltetrahydrofolate cyclohydrolase, EC 3.5.4.9
   H2O + 5,10-Methenyltetrahydrofolate <-> 10-Formyltetrahydrofolate + H+  (cytosol)
   Genes: WP_083066309.1

6. Tetrahydrofolate aminomethyltransferase, EC 2.1.2.10
   H2O + 5,10-Methenyltetrahydrofolate -> 5-Formyltetrahydrofolate + H+  (cytosol)

7. Aminomethyltransferase, EC 2.1.2.10
   5-Formyltetrahydrofolate + H+ -> H2O + 5,10-Methenyltetrahydrofolate  (cytosol)
   Genes: WP_083066794.1 or WP_083067076.1

8. 5 formethyltetrahydrofolate cyclo ligase, EC 6.3.3.2
   5-Formyltetrahydrofolate + ATP -> ADP + 5,10-Methenyltetrahydrofolate + Phosphate  (cytosol)
   Genes: WP_083067076.1

9. Methylenetetrahydrofolate dehydrogenase  NAD, EC 1.5.1.15
   5,10-Methylenetetrahydrofolate + NAD+ -> 5,10-Methenyltetrahydrofolate + NADH  (cytosol)
   Genes: WP_083063654.1 or WP_083066309.1

10. 5 10 methylenetetrahydrofolatereductase  NADPH, EC 1.5.1.20
   2 H+ + 5,10-Methylenetetrahydrofolate + NADPH -> 5-Methyltetrahydrofolate + NADP+  (cytosol)
   Genes: WP_083063236.1

11. 2-amino-4-hydroxy-6-hydroxymethyldihydropteridine diphosphokinase
   ATP + 2 Amino 4 hydroxy 6 hydroxymethyl 7 8 dihydropteridine -> AMP + H+ + 2 Amino 4 hydroxy 6 hydroxymethyl 7 8 dihydropteridine diphosphate  (cytosol)
   Genes: WP_083067254.1

12. Dihydropteroate synthase, EC 2.5.1.15
   4-Aminobenzoate + 2 Amino 4 hydroxy 6 hydroxymethyl 7 8 dihydropteridine diphosphate -> Dihydropteroate + Diphosphate  (cytosol)
   Genes: WP_083066092.1 or WP_083067252.1